One subsystem of Path2Models BMID000000141846, a genome-scale metabolic model of Coccidioides immitis (strain RS): 2 reactions and 2 genes.
The model assigns no subsystems; reactions are grouped by the KEGG pathway of their KEGG reaction, so a group may be only a fragment of its pathway. Arrows are two-way because the pipeline did not curate directions.

1. R07810_c, EC 3.2.1.52
   H2O + MNXM7904 <=> N-acetyl-D-galactosamine + MNXM9325  (intracellular)
   Genes: CIMG_01104 or CIMG_04978

2. R07809_c, EC 3.2.1.52
   H2O + MNXM9280 <=> N-acetyl-D-galactosamine + MNXM9325  (intracellular)
   Genes: CIMG_01104 or CIMG_04978

Genes: CIMG_01104, CIMG_04978

Subsystem: Glycosaminoglycan degradation